Proteasomal Pup-dependent pathway in Corynebacterium hiratae

Class: Protein degradation. Proteins placed by automatic annotation (unreviewed entries).

Other members. Genes: pup (FNY97_04115, A0A2N6TQJ3), pafA (FNY97_04120, A0A553G0X9)
